Glycerol degradation via glycerol kinase pathway in Aquitalea palustris

Class: Polyol metabolism. Proteins placed by automatic annotation (unreviewed entries).

Sub-pathway: sn-glycerol 3-phosphate from glycerol
Step 1 of 1: glycerol kinase (EC 2.7.1.30). Genes: glpK (EAY64_03455, A0A454JM71)
  glycerol + ATP = sn-glycerol 3-phosphate + ADP + H(+) [RHEA:21644]
